# Cell wall organisation > cutin and suberin > biosynthesis regulation

Organism: Lactuca sativa
Source: MapMan bin assignment (PLAZA 5.0)

Cell wall organisation > cutin and suberin > biosynthesis regulation > transcription factor (SHN) (4):
- Lsat_1_v5_gn_1_44740
- Lsat_1_v5_gn_4_88920
- Lsat_1_v5_gn_5_131240
- Lsat_1_v5_gn_5_30320

Cell wall organisation > cutin and suberin > biosynthesis regulation > regulatory protein (CFL) (2):
Lsat_1_v5_gn_4_1260, Lsat_1_v5_gn_8_147160

Identifier: 21.9.3
Parent bin: Cell wall organisation > cutin and suberin
Child terms with annotated genes: Cell wall organisation > cutin and suberin > biosynthesis regulation > transcription factor (SHN) (4); Cell wall organisation > cutin and suberin > biosynthesis regulation > regulatory protein (CFL) (2)
